# Araip.17KGH targets

Organism: Arachis ipaensis
Source: PlantRegMap
Method: promoter motif matches that lie in conserved elements or pass the FunTFBS conservation filter

Targets with a functional binding site (FunTFBS) (5):
Araip.08M0G, Araip.43QU3, Araip.K4KFU, Araip.MA8U3, Araip.W3I0N

Targets with a motif in a conserved element (51):
Araip.RDM9N, Araip.AZ7G0, Araip.B594V, Araip.RK9DU, Araip.AN3J7, Araip.1L5EA, Araip.IHS0X, Araip.E29R3, Araip.ZQ0FS, Araip.WFW8W, Araip.AGI4M, Araip.S1JYT, Araip.245TL, Araip.V81BW, Araip.8M0ZD, Araip.8JT0Y, Araip.FL0V7, Araip.HD1YD, Araip.940WU, Araip.0CQ6T, Araip.318WG, Araip.WZW5I, Araip.EK9Q1, Araip.J8TAJ, Araip.NMT69,
Araip.B2J0T, Araip.WH7IR, Araip.I055V, Araip.MTL36, Araip.KD0C9, Araip.A3LWY, Araip.0I59F, Araip.B9NXS, Araip.C3C6J, Araip.553HN, Araip.K8FHN, Araip.TP8BR, Araip.T1EKI, Araip.VH9FH, Araip.905LW, Araip.LT700, Araip.H0BWT, Araip.V1X37, Araip.G0WVS, Araip.9783R, Araip.I45UH, Araip.3UU93, Araip.92KUS, Araip.J0SUI, Araip.2TV5Y,
Araip.QK3L5
